Amino sugar and nucleotide sugar metabolism in Streptococcus lactarius
Subsystem of 684066.8 (emmamglass/ProbioticsAndWomensHealth), a genome-scale metabolic model of Streptococcus lactarius. It holds 13 reactions and 19 genes.
The model file names no subsystems; reactions are grouped by the subsystem or pathway that their identifiers have in BiGG, VMH, KEGG or MetaCyc, so a group may be only a fragment of its pathway.
Identifiers like scp:HMPREF0833_11979 are KEGG genes, often of other species, which seem to stand in for this genome's matching genes.

reaction | equation | compartment | EC | gene rule | PMID
rxn01484_c: N-Acetyl-D-glucosamine-6-phosphate amidohydrolase | N-Acetyl-D-glucosamine 6-phosphate + H2O <=> D-Glucosamine phosphate + Acetate | cytosol | 3.5.1.25 | scp:HMPREF0833_11979 | -
rxn32450_c: Phosphoglucosamine Mutase | D-Glucosamine phosphate <=> D-Glucosamine1-phosphate | cytosol | 5.4.2.10 | scf:Spaf_0764 | -
rxn30020_c: Glucosamine-1-Phosphate N-Acetyltransferase | Acetyl-CoA + D-Glucosamine1-phosphate => CoA + H+ + N-Acetyl-D-glucosamine1-phosphate | cytosol | 2.3.1.157 | scf:Spaf_0674 | -
rxn30068_c: Udp-N-Acetylglucosamine Diphosphorylase | N-Acetyl-D-glucosamine1-phosphate + UTP <=> PPi + UDP-N-acetylglucosamine | cytosol | 2.7.7.23 | scf:Spaf_0674 | -
rxn00461_c: Phosphoenolpyruvate:Udp-N-Acetyl-D-Glucosamine 1-Carboxyvinyl-Transferase | UDP-N-acetylglucosamine + Phosphoenolpyruvate => UDP-N-acetylglucosamine enolpyruvate + Phosphate | cytosol | 2.5.1.7 | scf:Spaf_0749 or sox:TM7x_02965 or lol:LACOL_1530 or scf:Spaf_0844 | -
rxn02285_c: UDP-N-acetylmuramate:NADP+ oxidoreductase | NADP + UDP-MurNAc <=> UDP-N-acetylglucosamine enolpyruvate + NADPH + H+ | cytosol | 1.1.1.158, 1.3.1.98 | scp:HMPREF0833_10715 | -
rxn02284_c: UDP-N-acetylmuramate:NADP+ oxidoreductase | UDP-MurNAc + NAD <=> NADH + H+ + UDP-N-acetylglucosamine enolpyruvate | cytosol | 1.1.1.158, 1.3.1.98 | scp:HMPREF0833_10715 | -
rxn00297_c: UDP-N-acetyl-D-glucosamine 2-epimerase | UDP-N-acetylglucosamine <=> UDP-N-acetyl-D-mannosamine | cytosol | 5.1.3.14 | scf:Spaf_0279 | -
rxn15061_c: D-Glucosamine-6-Phosphate Aminohydrolase (Ketol Isomerizing) | H2O + D-Glucosamine phosphate <=> NH3 + 6-O-phosphonato-beta-D-fructofuranose | cytosol | 3.5.99.6 | scp:HMPREF0833_10188 | -
rxn15005_c: chitobiose N-acetylglucosaminohydrolase | Chitobiose + H2O <=> 2 N-Acetyl-beta-D-glucosamine | cytosol | 3.2.1.52 | scp:HMPREF0833_11884 or smb:smi_1537 or sgw:D7D53_08765 or aswu:HUW51_05890 or rmr:Rmar_0925 or ski:D7D50_08945 | -
rxn07476_c: Udp-4-Deoxy-4-Formamido-L-Arabinose:Undecaprenyl-Phosphate 4-Deoxy-4-Formamido-L-Arabinosyltransferase | UDP-L-Ara4FN + H+ + Undecaprenylphosphate <=> Undecaprenyl phosphate alpha-L-Ara4FN + UDP | cytosol | 2.4.2.-, 2.7.8.30 | dav:DESACE_07045 | -
rxn15267_c: N-Acetylneuraminate pyruvate-lyase (N-acetyl-D-mannosamine-forming) | 5-acetamido-3,5-dideoxy-D-glycero-beta-D-galacto-non-2-ulopyranosonate <=> N-Acetyl-D-mannosamine + Pyruvate | cytosol | 4.1.3.3 | spw:SPCG_0850 | -
rxn01506_c: N-Acetyl-D-glucosamine 6-phosphate 2-epimerase | N-Acetyl-D-glucosamine 6-phosphate <=> N-Acetylmannosamine 6-phosphate | cytosol | 5.1.3.9 | caw:Q783_10820 | -